# O-Antigen nucleotide sugar biosynthesis - Ligilactobacillus faecis
KEGG pathway lfd00541
Organism: Ligilactobacillus faecis (Prokaryotes > Bacteria > Bacilli > Ligilactobacillus)
Projected from a reference pathway through KEGG orthologs, so not all of it need apply to this organism.
Class: Metabolism > Glycan biosynthesis and metabolism

## Reactions
  UDP-glucose => UDP-glucuronate. UDP-glucose + H2O + 2 NAD+ <=> UDP-glucuronate + 2 NADH + 2 H+ (R00286, EC 1.1.1.22). Catalysed by UDPglucose 6-dehydrogenase: QFX10_04165.
  dTDP-glucose => dTDP-4-oxo-6-deoxy-D-glucose. dTDP-glucose <=> dTDP-4-oxo-6-deoxy-D-glucose + H2O (R06513, EC 4.2.1.46). Catalysed by dTDP-glucose 4,6-dehydratase: rfbB (QFX10_03075).
  UDP-N-acetyl-alpha-D-glucosamine <=> UDP-N-acetyl-D-mannosamine (R00420, EC 5.1.3.14). Catalysed by UDP-N-acetylglucosamine 2-epimerase (non-hydrolysing): wecB (QFX10_01285).
  D-Glucose 1-phosphate <=> UDP-glucose. UTP + D-Glucose 1-phosphate <=> Diphosphate + UDP-glucose (R00289, EC 2.7.7.9). Catalysed by UTP--glucose-1-phosphate uridylyltransferase: galU (QFX10_01260).
  N-Acetyl-alpha-D-glucosamine 1-phosphate => UDP-N-acetyl-alpha-D-glucosamine. UTP + N-Acetyl-alpha-D-glucosamine 1-phosphate <=> Diphosphate + UDP-N-acetyl-alpha-D-glucosamine (R00416, EC 2.7.7.23). Catalysed by bifunctional UDP-N-acetylglucosamine pyrophosphorylase / glucosamine-1-phosphate N-acetyltransferase: glmU (QFX10_06650).
